# Steroid biosynthesis - Apis dorsata (giant honeybee)
KEGG pathway adr00100
Organism: Apis dorsata (giant honeybee) (Eukaryotes > Animals > Insects > Hymenoptera)
Projected from a reference pathway through KEGG orthologs, so not all of it need apply to this organism.
Only part of this genome's gene assignments is listed here.
Class: Metabolism > Lipid metabolism

Reactions:
4,4-Dimethyl-5alpha-cholesta-8,14,24-trien-3beta-ol => 14-Demethyllanosterol. 14-Demethyllanosterol + NADP+ <=> 4,4-Dimethyl-5alpha-cholesta-8,14,24-trien-3beta-ol + NADPH + H+ (R05639, EC 1.3.1.70). Catalysed by Delta14-sterol reductase (lamin-B receptor): LBR (102679323).
Cholesterol <=> Cholesterol ester. Acyl-CoA + Cholesterol <=> CoA + Cholesterol ester (R01461, EC 2.3.1.26). Catalysed by sterol O-acyltransferase: 102682014.
Cholesterol ester => Cholesterol. Cholesterol ester + H2O <=> Cholesterol + Fatty acid (R01462, EC 3.1.1.13). Catalysed by lysosomal acid lipase/cholesteryl ester hydrolase: 102672798, 102672852, 102677498, 102680089.
